# Cytoskeleton organisation > microfilament network > actin polymerisation > SCAR/WAVE ARP2/3-activating complex > component ABIL

Organism: Carica papaya
Source: MapMan bin assignment (PLAZA 5.0)

Genes assigned to this bin (3):
- Cpa.g.sc184.14
- Cpa.g.sc3.99
- Cpa.g.sc79.4

Identifier: 20.2.2.2.5
Parent bin: Cytoskeleton organisation > microfilament network > actin polymerisation > SCAR/WAVE ARP2/3-activating complex
